Organism: Halosaccharopolyspora lacisalsi. Proteins placed by automatic annotation (unreviewed entries).

Member: glycerol-3-phosphate dehydrogenase [NAD(P)(+)] (EC 1.1.1.94); glycerol-3-phosphate dehydrogenase (NAD(+)) (EC 1.1.1.8). Genes: gpsA (FHX42_000528, A0A839DR37)
  sn-glycerol 3-phosphate + NAD(+) = dihydroxyacetone phosphate + NADH + H(+) [RHEA:11092]
  sn-glycerol 3-phosphate + NADP(+) = dihydroxyacetone phosphate + NADPH + H(+) [RHEA:11096]

Pathway: glycerophospholipid metabolism (membrane lipid metabolism) in Halosaccharopolyspora lacisalsi.
